A KEGG organism pathway
Organism: Halomonas piscis (Prokaryotes > Bacteria > other Gammaproteobacteria > Halomonas)
Derived from the reference map by orthology, which does not show that the pathway is active here.

## Reaction sequence 1 (genes listed for only part of it)
(1) 5-Phospho-alpha-D-ribose 1-diphosphate <=> 1-(5-Phospho-D-ribosyl)-ATP. 1-(5-Phospho-D-ribosyl)-ATP + Diphosphate <=> ATP + 5-Phospho-alpha-D-ribose 1-diphosphate (R01071, EC 2.4.2.17). Catalysed by ATP phosphoribosyltransferase: hisG (P1P91_06955); ATP phosphoribosyltransferase regulatory subunit: P1P91_06740.
(2) 1-(5-Phospho-D-ribosyl)-ATP => Phosphoribosyl-AMP. 1-(5-Phospho-D-ribosyl)-ATP + H2O <=> Phosphoribosyl-AMP + Diphosphate (R04035, EC 3.6.1.31). Catalysed by phosphoribosyl-ATP pyrophosphohydrolase: P1P91_12805.
(3) Phosphoribosyl-AMP => 5-(5-Phospho-D-ribosylaminoformimino)-1-(5-phosphoribosyl)-imidazole-4-carboxamide. Phosphoribosyl-AMP + H2O <=> 5-(5-Phospho-D-ribosylaminoformimino)-1-(5-phosphoribosyl)-imidazole-4-carboxamide (R04037, EC 3.5.4.19). Catalysed by phosphoribosyl-AMP cyclohydrolase: hisI (P1P91_08380).
(4) 5-(5-Phospho-D-ribosylaminoformimino)-1-(5-phosphoribosyl)-imidazole-4-carboxamide <=> N-(5'-Phospho-D-1'-ribulosylformimino)-5-amino-1-(5''-phospho-D-ribosyl)-4-imidazolecarboxamide (R04640, EC 5.3.1.16). Catalysed by phosphoribosylformimino-5-aminoimidazole carboxamide ribotide isomerase: hisA (P1P91_03090).
(5) N-(5'-Phospho-D-1'-ribulosylformimino)-5-amino-1-(5''-phospho-D-ribosyl)-4-imidazolecarboxamide => D-erythro-1-(Imidazol-4-yl)glycerol 3-phosphate. N-(5'-Phospho-D-1'-ribulosylformimino)-5-amino-1-(5''-phospho-D-ribosyl)-4-imidazolecarboxamide + L-Glutamine <=> D-erythro-1-(Imidazol-4-yl)glycerol 3-phosphate + 1-(5'-Phosphoribosyl)-5-amino-4-imidazolecarboxamide + L-Glutamate (R04558, EC 4.3.2.10). Catalysed by imidazole glycerol-phosphate synthase subunit HisF: hisF (P1P91_03085); imidazole glycerol-phosphate synthase subunit HisH: hisH (P1P91_03095).
(6) D-erythro-1-(Imidazol-4-yl)glycerol 3-phosphate => 3-(Imidazol-4-yl)-2-oxopropyl phosphate. D-erythro-1-(Imidazol-4-yl)glycerol 3-phosphate <=> 3-(Imidazol-4-yl)-2-oxopropyl phosphate + H2O (R03457, EC 4.2.1.19). Catalysed by imidazoleglycerol-phosphate dehydratase: hisB (P1P91_03100).
(7) 3-(Imidazol-4-yl)-2-oxopropyl phosphate <=> L-Histidinol phosphate. L-Histidinol phosphate + 2-Oxoglutarate <=> 3-(Imidazol-4-yl)-2-oxopropyl phosphate + L-Glutamate (R03243, EC 2.6.1.9). Catalysed by histidinol-phosphate aminotransferase: P1P91_11980, hisC (P1P91_03045).
(8) L-Histidinol phosphate => L-Histidinol. Reaction R03013. No gene is listed for this step.
(9) L-Histidinol => L-Histidinal. L-Histidinol + NAD+ <=> L-Histidinal + NADH + H+ (R03012, EC 1.1.1.23). Catalysed by histidinol dehydrogenase: hisD (P1P91_06960).
(10) L-Histidinal => L-Histidine. L-Histidinal + H2O + NAD+ <=> L-Histidine + NADH + H+ (R01163, EC 1.1.1.23). Catalysed by histidinol dehydrogenase: hisD.

## Reaction sequence 2 (genes listed for only part of it)
(1) L-Histidine => Urocanate. L-Histidine <=> Urocanate + Ammonia (R01168, EC 4.3.1.3). Catalysed by histidine ammonia-lyase: hutH (P1P91_08300).
(2) Urocanate => 4-Imidazolone-5-propanoate. 4-Imidazolone-5-propanoate <=> Urocanate + H2O (R02914, EC 4.2.1.49). Catalysed by urocanate hydratase: hutU (P1P91_08335).
(3) 4-Imidazolone-5-propanoate => N-Formimino-L-glutamate. 4-Imidazolone-5-propanoate + H2O <=> N-Formimino-L-glutamate (R02288, EC 3.5.2.7). Catalysed by imidazolonepropionase: hutI (P1P91_08345).
(4) N-Formimino-L-glutamate => N-Formyl-L-glutamate. Reaction R02286. No gene is listed for this step.
(5) N-Formyl-L-glutamate => L-Glutamate. Reaction R00525. No gene is listed for this step.
* Alternative to steps 4-5: N-Formimino-L-glutamate => L-Glutamate. N-Formimino-L-glutamate + H2O <=> L-Glutamate + Formamide (R02285, EC 3.5.3.8). Catalysed by formiminoglutamase: hutG (P1P91_08340).

This pathway is Histidine metabolism - Halomonas piscis.
KEGG pathway hpis00340
Class: Metabolism > Amino acid metabolism

## Modules complete in this genome
* Histidine biosynthesis, PRPP => histidine (M00026)
* Histidine degradation, histidine => N-formiminoglutamate => glutamate (M00045)
